A KEGG organism pathway
Organism: Comamonas flocculans (Prokaryotes > Bacteria > Betaproteobacteria > Comamonas)
Genes are placed on KEGG's reference pathway by orthology. The organism may not use every step.

Reaction sequence 1
(1) Phosphatidate => CDP-diacylglycerol. CTP + Phosphatidate <=> Diphosphate + CDP-diacylglycerol (R01799, EC 2.7.7.41). Catalysed by phosphatidate cytidylyltransferase: FOZ74_02000.
(2) CDP-diacylglycerol => Phosphatidylserine. CDP-diacylglycerol + L-Serine <=> CMP + Phosphatidylserine (R01800, EC 2.7.8.8). Catalysed by CDP-diacylglycerol---serine O-phosphatidyltransferase: pssA (FOZ74_02100).
(3) Phosphatidylserine => Phosphatidylethanolamine. Phosphatidylserine <=> Phosphatidylethanolamine + CO2 (R02055, EC 4.1.1.65). Catalysed by phosphatidylserine decarboxylase: psd (FOZ74_14185).

Further reactions
* 1,2-Diacyl-sn-glycerol => Phosphatidate. ATP + 1,2-Diacyl-sn-glycerol <=> ADP + Phosphatidate (R02240, EC 2.7.1.107). Catalysed by diacylglycerol kinase (ATP): FOZ74_02140.
* Phosphatidylcholine => 1-Acyl-sn-glycero-3-phosphocholine. Phosphatidylcholine + H2O <=> 1-Acyl-sn-glycero-3-phosphocholine + Fatty acid (R01315, EC 3.1.1.4). Catalysed by phospholipase A1/A2: FOZ74_06200.
* Phosphatidylcholine => 2-Acyl-sn-glycero-3-phosphocholine. Phosphatidylcholine + H2O <=> 2-Acyl-sn-glycero-3-phosphocholine + Fatty acid (R01316, EC 3.1.1.32). Catalysed by phospholipase A1/A2: FOZ74_06200; cGAMP-activated phospholipase: FOZ74_04310.
* sn-Glycero-3-phosphocholine => sn-Glycerol 3-phosphate + Choline. sn-Glycero-3-phosphocholine + H2O <=> Choline + sn-Glycerol 3-phosphate (R01030, EC 3.1.4.46). Catalysed by glycerophosphoryl diester phosphodiesterase: ugpQ (FOZ74_14030).
* sn-Glycerol 3-phosphate <=> Glycerone phosphate. sn-Glycerol 3-phosphate + NAD+ <=> Glycerone phosphate + NADH + H+ (R00842, EC 1.1.1.94). Catalysed by glycerol-3-phosphate dehydrogenase (NAD(P)+): FOZ74_11760.
* 1-Acyl-sn-glycerol 3-phosphate => Phosphatidate. Phosphatidate + CoA <=> 1-Acyl-sn-glycerol 3-phosphate + Acyl-CoA (R02241, EC 2.3.1.51). Catalysed by 1-acyl-sn-glycerol-3-phosphate acyltransferase: FOZ74_09355.
* sn-Glycerol 3-phosphate <=> Glycerone phosphate. sn-Glycerol 3-phosphate + NADP+ <=> Glycerone phosphate + NADPH + H+ (R00844, EC 1.1.1.94). Catalysed by glycerol-3-phosphate dehydrogenase (NAD(P)+): FOZ74_11760.
* sn-Glycerol 3-phosphate <=> Glycerone phosphate. sn-Glycerol 3-phosphate + FAD <=> Glycerone phosphate + FADH2 (R00848, EC 1.1.5.3). Catalysed by glycerol-3-phosphate dehydrogenase: FOZ74_08855.
* sn-Glycerol 3-phosphate => 1-Acyl-sn-glycerol 3-phosphate. Acyl phosphate + sn-Glycerol 3-phosphate <=> 1-Acyl-sn-glycerol 3-phosphate + Orthophosphate (R12241, EC 2.3.1.275). Catalysed by acyl phosphate:glycerol-3-phosphate acyltransferase: plsY (FOZ74_01275).
* Phosphatidylserine => 2-Acyl-sn-glycero-3-phosphoserine. Phosphatidylserine + H2O <=> 2-Acyl-sn-glycero-3-phosphoserine + Fatty acid (R04034, EC 3.1.1.32). Catalysed by phospholipase A1/A2: FOZ74_06200; cGAMP-activated phospholipase: FOZ74_04310.
* Phosphatidylethanolamine => 1-Acyl-sn-glycero-3-phosphoethanolamine. Phosphatidylethanolamine + H2O <=> 1-Acyl-sn-glycero-3-phosphoethanolamine + Fatty acid (R02053, EC 3.1.1.4). Catalysed by phospholipase A1/A2: FOZ74_06200.
* sn-Glycero-3-phosphoethanolamine => Ethanolamine + sn-Glycerol 3-phosphate. sn-Glycero-3-phosphoethanolamine + H2O <=> Ethanolamine + sn-Glycerol 3-phosphate (R01470, EC 3.1.4.46). Catalysed by glycerophosphoryl diester phosphodiesterase: ugpQ.
* Phosphatidylethanolamine => 2-Acyl-sn-glycero-3-phosphoethanolamine. Phosphatidylethanolamine + H2O <=> 2-Acyl-sn-glycero-3-phosphoethanolamine + Fatty acid (R02054, EC 3.1.1.32). Catalysed by phospholipase A1/A2: FOZ74_06200; cGAMP-activated phospholipase: FOZ74_04310.
* CDP-diacylglycerol => Phosphatidylglycerophosphate. CDP-diacylglycerol + sn-Glycerol 3-phosphate <=> CMP + Phosphatidylglycerophosphate (R01801, EC 2.7.8.5). Catalysed by CDP-diacylglycerol---glycerol-3-phosphate 3-phosphatidyltransferase: pgsA (FOZ74_03075).
* Phosphatidylglycerophosphate => Phosphatidylglycerol. Phosphatidylglycerophosphate + H2O <=> Phosphatidylglycerol + Orthophosphate (R02029, EC 3.1.3.27). Catalysed by phosphatidylglycerophosphatase A: FOZ74_08710.
* Phosphatidylglycerol => Cardiolipin. 2 Phosphatidylglycerol <=> Cardiolipin + Glycerol (R07390, EC 2.7.8.-). Catalysed by cardiolipin synthase A/B: clsB (FOZ74_13210), FOZ74_14885.

This pathway is Glycerophospholipid metabolism - Comamonas flocculans.
KEGG pathway cof00564
Class: Metabolism > Lipid metabolism

Modules complete in this genome
* Phosphatidylethanolamine (PE) biosynthesis, PA => PS => PE (M00093)
